Pathway: Arginine biosynthesis - Papio anubis (olive baboon)
KEGG pathway panu00220
Organism: Papio anubis (olive baboon) (Eukaryotes > Animals > Mammals > Primates)
Projected from a reference pathway through KEGG orthologs, so not all of it need apply to this organism.
Class: Metabolism > Amino acid metabolism

[Urea cycle (module M00029, complete in this genome)]
1. Ammonia => Carbamoyl phosphate. 2 ATP + Ammonia + CO2 + H2O <=> 2 ADP + Orthophosphate + Carbamoyl phosphate (R00149, EC 6.3.4.16). Catalysed by carbamoyl-phosphate synthase (ammonia): CPS1 (100998090).
2. Carbamoyl phosphate + L-Ornithine => L-Citrulline. Carbamoyl phosphate + L-Ornithine <=> Orthophosphate + L-Citrulline (R01398, EC 2.1.3.3). Catalysed by ornithine carbamoyltransferase: OTC (101010236).
3. L-Citrulline + L-Aspartate => N-(L-Arginino)succinate. ATP + L-Citrulline + L-Aspartate <=> AMP + Diphosphate + N-(L-Arginino)succinate (R01954, EC 6.3.4.5). Catalysed by argininosuccinate synthase: ASS1 (101009952).
4. N-(L-Arginino)succinate => L-Arginine + Fumarate. N-(L-Arginino)succinate <=> Fumarate + L-Arginine (R01086, EC 4.3.2.1). Catalysed by argininosuccinate lyase: ASL (101005747).
5. L-Arginine => L-Ornithine + Urea. L-Arginine + H2O <=> L-Ornithine + Urea (R00551, EC 3.5.3.1). Catalysed by arginase: ARG2 (100999825), ARG1 (101002795).

[Ornithine-ammonia cycle (module M00978, partly present)]
1. Ammonia => L-Glutamine. ATP + L-Glutamate + Ammonia <=> ADP + Orthophosphate + L-Glutamine (R00253, EC 6.3.1.2). Catalysed by glutamine synthetase: GLUL (101015190).
2. L-Glutamine => Carbamoyl phosphate. 2 ATP + L-Glutamine + HCO3- + H2O <=> 2 ADP + Orthophosphate + L-Glutamate + Carbamoyl phosphate (R00575, EC 6.3.5.5). Catalysed by carbamoyl-phosphate synthase / aspartate carbamoyltransferase / dihydroorotase: CAD (100997394).
3. Carbamoyl phosphate => L-Citrulline. Reaction R01398 (OTC), as in step 2 of module M00029.
4. L-Citrulline => N-(L-Arginino)succinate. Reaction R01954 (ASS1), as in step 3 of module M00029.
5. N-(L-Arginino)succinate => L-Arginine. Reaction R01086 (ASL), as in step 4 of module M00029.
6. L-Arginine => CO2 + Ammonia. Reaction R13308. No gene is listed for this step.

[Further reactions]
* L-Glutamate => N-Acetyl-L-glutamate. Acetyl-CoA + L-Glutamate <=> CoA + N-Acetyl-L-glutamate (R00259, EC 2.3.1.1). Catalysed by N-acetylglutamate synthase: NAGS (101002565).
* N-Acetylornithine => L-Ornithine. N-Acetylornithine + H2O <=> Acetate + L-Ornithine (R00669, EC 3.5.1.14). Catalysed by aminoacylase: 101019806.
* L-Glutamate <=> Ammonia. L-Glutamate + NAD+ + H2O <=> 2-Oxoglutarate + Ammonia + NADH + H+ (R00243, EC 1.4.1.3). Catalysed by glutamate dehydrogenase (NAD(P)+): 101022260, 101026579.
* L-Glutamate <=> Ammonia. L-Glutamate + NADP+ + H2O <=> 2-Oxoglutarate + Ammonia + NADPH + H+ (R00248, EC 1.4.1.3). Catalysed by glutamate dehydrogenase (NAD(P)+): 101022260, 101026579.
* L-Arginine <=> L-Citrulline. 2 L-Arginine + 4 Oxygen + 3 NADPH + 3 H+ <=> 2 Nitric oxide + 2 L-Citrulline + 3 NADP+ + 4 H2O (R00557, EC 1.14.13.39). Catalysed by nitric-oxide synthase, brain: NOS1 (101025542); nitric-oxide synthase, inducible: 101019718; nitric-oxide synthase, endothelial: NOS3 (101024888).
* L-Glutamine => Ammonia. L-Glutamine + H2O <=> L-Glutamate + Ammonia (R00256, EC 3.5.1.2, 6.3.5.5). Catalysed by glutaminase: GLS2 (101013630), 116269236; carbamoyl-phosphate synthase / aspartate carbamoyltransferase / dihydroorotase: CAD.
* 2-Oxoglutarate => L-Glutamate. L-Alanine + 2-Oxoglutarate <=> Pyruvate + L-Glutamate (R00258, EC 2.6.1.2). Catalysed by alanine transaminase: GPT2 (101013210), GPT (101026464).
* 2-Oxoglutarate => L-Glutamate. L-Aspartate + 2-Oxoglutarate <=> Oxaloacetate + L-Glutamate (R00355, EC 2.6.1.1). Catalysed by aspartate aminotransferase, cytoplasmic: GOT1L1 (101003411), GOT1 (101023775); aspartate aminotransferase, mitochondrial: GOT2 (101018077).

[Modules complete in this genome]
* Urea cycle (M00029)
* Arginine biosynthesis, ornithine => arginine (M00844)
